MapMan bin: Photosynthesis > photophosphorylation > photosystem II > repair and reassembly cycle
Species: Quercus lobata
Database: MapMan bin assignment (PLAZA 5.0)
Identifier: 1.1.1.4
Parent bin: Photosynthesis > photophosphorylation > photosystem II
Child terms with annotated genes: Photosynthesis > photophosphorylation > photosystem II > repair and reassembly cycle > protease (FtsH1/5) (1); Photosynthesis > photophosphorylation > photosystem II > repair and reassembly cycle > protease (FtsH2/8) (2); Photosynthesis > photophosphorylation > photosystem II > repair and reassembly cycle > stabilizing factor (ELIP) (5); Photosynthesis > photophosphorylation > photosystem II > repair and reassembly cycle > repair factor (PPL1) (1); Photosynthesis > photophosphorylation > photosystem II > repair and reassembly cycle > photoprotective factor (MPH1) (1); Photosynthesis > photophosphorylation > photosystem II > repair and reassembly cycle > assembly factor (MET1) (1); Photosynthesis > photophosphorylation > photosystem II > repair and reassembly cycle > assembly factor (CYP38) (1); Photosynthesis > photophosphorylation > photosystem II > repair and reassembly cycle > assembly factor (LQY1) (1)

Photosynthesis > photophosphorylation > photosystem II > repair and reassembly cycle > protease (FtsH1/5) (1):
VAR1

Photosynthesis > photophosphorylation > photosystem II > repair and reassembly cycle > protease (FtsH2/8) (2):
FTSH6, LOC115958469

Photosynthesis > photophosphorylation > photosystem II > repair and reassembly cycle > stabilizing factor (ELIP) (5):
LOC115994932, QL06p002031, LOC115950840, LOC115993852, QL06p000921

Photosynthesis > photophosphorylation > photosystem II > repair and reassembly cycle > repair factor (PPL1) (1):
PPL1

Photosynthesis > photophosphorylation > photosystem II > repair and reassembly cycle > photoprotective factor (MPH1) (1):
LOC115987298

Photosynthesis > photophosphorylation > photosystem II > repair and reassembly cycle > assembly factor (MET1) (1):
- ZKT (protein containing PDZ domain, a K-box domain, and a TPR region)

Photosynthesis > photophosphorylation > photosystem II > repair and reassembly cycle > assembly factor (CYP38) (1):
CYP38

Photosynthesis > photophosphorylation > photosystem II > repair and reassembly cycle > assembly factor (LQY1) (1):
- LQY1 (DnaJ/Hsp40 cysteine-rich domain superfamily protein)
